One subsystem of kma (Kluyveromyces_marxianus-GEM), a genome-scale metabolic model of Kluyveromyces marxianus: 6 reactions and 2 genes.

reaction | equation | compartment | EC | gene rule | PMID
R07889 C3 (3-Hydroxy-OPC8-CoA<=>trans-2-Enoyl-OPC8-CoA+H2O) | 3-hydroxy-OPC8-CoA ⇌ H2O + trans-2-enoyl-OPC8-CoA | cytoplasm | - | FOX2_KLMA_70426 | -
R07890 C3 (3-Hydroxy-OPC8-CoA+NAD+<=>3-Oxo-OPC8-CoA+NADH+H+) | 3-hydroxy-OPC8-CoA + NAD ⇌ 3-oxo-OPC8-CoA + H+ + NADH | cytoplasm | - | FOX2_KLMA_70426 or KLMA_30357 | -
R07893 C3 (3-Hydroxy-OPC6-CoA<=>trans-2-Enoyl-OPC6-CoA+H2O) | 3-hydroxy-OPC6-CoA ⇌ H2O + trans-2-enoyl-OPC6-CoA | cytoplasm | - | FOX2_KLMA_70426 | -
R07894 C3 (3-Hydroxy-OPC6-CoA+NAD+<=>3-Oxo-OPC6-CoA+NADH+H+) | 3-hydroxy-OPC6-CoA + NAD ⇌ 3-oxo-OPC6-CoA + H+ + NADH | cytoplasm | - | FOX2_KLMA_70426 or KLMA_30357 | -
R07897 C3 (3-Hydroxy-OPC4-CoA<=>trans-2-Enoyl-OPC4-CoA+H2O) | 3-hydroxy-OPC4-CoA ⇌ H2O + trans-2-enoyl-OPC4-CoA | cytoplasm | - | FOX2_KLMA_70426 | -
R07898 C3 (3-Hydroxy-OPC4-CoA+NAD+<=>3-Oxo-OPC4-CoA+NADH+H+) | 3-hydroxy-OPC4-CoA + NAD ⇌ 3-oxo-OPC4-CoA + H+ + NADH | cytoplasm | - | FOX2_KLMA_70426 or KLMA_30357 | -

Subsystem: alpha-Linolenic acid metabolism